Organism: Homo sapiens
Evidence: text mining, prediction, high-throughput screens or automatic expansion of pathway diagrams; not curated as such by hand

Text-mined or predicted regulation:
ATM (Serine-protein kinase ATM) acts on [this gene product] [NetworKIN; PMID 17570479]
CDK2 (Cyclin-dependent kinase 2) acts on [this gene product] [NetworKIN; PMID 17570479]
MAPK14 (Mitogen-activated protein kinase 14) acts on [this gene product] [NetworKIN; PMID 17570479]
PRKDC (DNA-dependent protein kinase catalytic subunit) acts on [this gene product] [NetworKIN; PMID 17570479]
GLI2 (Transcription activator GLI2) induces transcription of [this gene product] [TFactS, DoRothEA confidence D; PMID 14691458]
TEAD4 (Transcriptional enhancer factor TEF-3) induces transcription of [this gene product] [GEREDB; PMID 15520314]
Transcription factors without a cited paper, each regulates transcription of [this gene product]: CTCF, E2F4, ETS1, FOXA1, FOXP1, GATA3, HNF4A, STAT1 [PAZAR, DoRothEA confidence D]; E2F1 [ENCODE-proximal, PAZAR, DoRothEA confidence D]; KMT2A, MBD1 [ReMap, DoRothEA confidence D]; MYC [RegNetwork, TRED, DoRothEA confidence D]; NRF1, TAF1 [ENCODE-proximal]
Phosphorylation at Thr316 by CDK2 [KEA; PMID 17570479]; MAPK14 [KEA; PMID 17570479]

Target: PPP1CB
Identifier: P62140
Protein name: Serine/threonine-protein phosphatase PP1-beta catalytic subunit